DTTP biosynthesis in Clavibacter michiganensis

Class: Pyrimidine metabolism. Proteins placed by automatic annotation (unreviewed entries).

Member: thymidylate synthase (FAD) (EC 2.1.1.148). Genes: thyX (BFL37_07040, A0A251YMM1)
  dUMP + (6R)-5,10-methylene-5,6,7,8-tetrahydrofolate + NADPH + H(+) = dTMP + (6S)-5,6,7,8-tetrahydrofolate + NADP(+) [RHEA:29043]
